A KEGG organism pathway
Organism: Pelecanus crispus (Dalmatian pelican) (Eukaryotes > Animals > Birds > other Neoaves)
The steps and any description are KEGG's general ones. This genome's genes are matched to them by orthology.

Interactions and regulation (reference wiring, genes placed by orthology):
- LSP1 indirectly activates HRAS group (HRAS, KRAS, NRAS, MRAS, RRAS2) by phosphorylation.
- HRAS group activates RAF1.
- Calcium cation activates CALM1 group (CALM1, CALML4, CALM2, 104026829 [CALM], 104031942 [CALM]).
- CALM1 group activates PPP3CC group (PPP3CC, PPP3CB, PPP3CA, PPP3R1).
- PPP3CC group activates NFATC1/NFATC2 by dephosphorylation.
- NLRP6 activates 104024129 [CASP1].
- NFATC1/NFATC2 induces expression of IL10 and PTGS2.
- D-Mannose activates 104038680 [CLEC4L_M].
- 104038680 [CLEC4L_M] binds LSP1.
- LSP1 binds ARHGEF12.
- LSP1 indirectly activates SRC.
- ARHGEF12 activates HRAS group and RHOA.
- RHOA indirectly activates PAK1.
- PAK1 activates RAF1 by phosphorylation.
- RAF1 binds PLK3.
- SRC activates RAF1 by phosphorylation.
- CBLB inhibits SYK by ubiquitination.
- SYK activates PLCG2.
- SYK binds PTPN11/104028853 [PTPN11].
- SYK indirectly activates MAP3K14 by phosphorylation.
- PLCG2 activates D-myo-Inositol 1,4,5-trisphosphate and Diacylglycerol.
- D-myo-Inositol 1,4,5-trisphosphate activates ITPR1/ITPR2/ITPR3.
- MAP3K14 activates CHUK by phosphorylation.
- SYK activates CARD9.
- CARD9 binds BCL10.
- BCL10 binds 104032421 [MALT1].
- PRKCD activates MAPK1.
- PRKCD activates CARD9 by phosphorylation.
- MAPK1 indirectly activates Hydrogen peroxide/Hydroxyl radical.
- Hydrogen peroxide/Hydroxyl radical activates NLRP6.
- The complex of CARD9 + BCL10 + 104032421 [MALT1] activates CHUK/IKBKB, MAPK11 group (MAPK11, MAPK12, MAPK13, MAPK14), MAPK9 group (MAPK9, MAPK8, MAPK10, 104034464 [JNK]) and MAPK1.
- MAPK1 activates JUN by phosphorylation.
- MAPK9 group activates JUN by phosphorylation.
- MAPK11 group activates JUN by phosphorylation.
- CHUK/IKBKB phosphorylates NFKBIA.
- NFKBIA dissociates from NFKB1.
- The complex of CARD9 + BCL10 + 104032421 [MALT1] activates 104032112 [CASP8], CHUK/IKBKB, MAPK11 group, MAPK9 group and MAPK1.
- CHUK/IKBKB phosphorylates NFKBIA.
- NFKBIA dissociates from NFKB1.
- JUN induces expression of IL12A/IL12B.
- NFKB1 induces expression of IL1B, IL12A/IL12B and IL10.
- L-Fucose activates 104038680 [CLEC4L_M].
- LSP1 binds CYLD/104027591 [CYLD].
- MAPKAPK2 activates LSP1 by phosphorylation.
- NFKB1 induces expression of IL10 and IL12A/IL12B.
- NFKB1 induces expression of IL1B.
- STAT1 induces expression of IL17D.
- Mycobacterial trehalose dimycolate activates 104026713 [CLEC4E].
- D-Mannose activates 104026713 [CLEC4E].
- The complex of CARD9 + BCL10 + 104032421 [MALT1] activates CHUK/IKBKB.
- The complex of CARD9 + BCL10 + 104032421 [MALT1] indirectly activates PIK3CB group (PIK3CB, PIK3CA, PIK3CD, PIK3R3, PIK3R1).
- PIK3CB group indirectly activates AKT1/AKT3.
- AKT1/AKT3 activates MDM2 by phosphorylation.
- CHUK/IKBKB phosphorylates NFKBIA.
- NFKBIA dissociates from NFKB1.
- MDM2 binds IRF1.
- NFKB1 induces expression of IL10 and 104035013 [CCL17].
- NFKB1 represses expression of IL12A/IL12B.
- The complex of MDM2 + IRF1 represses expression of IL12A/IL12B.
- The complex of CARD9 + BCL10 + 104032421 [MALT1] activates CHUK/IKBKB.
- NFKB1 induces expression of IL12A/IL12B and IL1B.
- NFATC1/NFATC2 induces expression of IL17D.

Genes:
- LSP1 (104033111): lymphocyte-specific protein 1 [K14957]
- HRAS (104033574): GTPase HRas [K02833]
- KRAS (104038803): GTPase KRas isoform X1 [K07827]
- NRAS (104025881): GTPase NRas [K07828]
- MRAS (104025601): ras-related protein M-Ras [K07831]
- RRAS2 (104026954): ras-related protein R-Ras2 [K07830]
- RAF1 (104038505): RAF proto-oncogene serine/threonine-protein kinase [K04366; EC 2.7.11.1]
- IL12A (104026598): interleukin-12 subunit alpha [K05406]
- IL12B (104024355): interleukin-12 subunit beta [K05425]
- IL1B (104039077): interleukin-1 receptor antagonist protein-like [K04519]
- SYK (104029297): tyrosine-protein kinase SYK [K05855; EC 2.7.10.2]
- 104028853: tyrosine-protein phosphatase non-receptor type 11-like [K07293; EC 3.1.3.48]
- PTPN11 (104030641): tyrosine-protein phosphatase non-receptor type 11 [K07293; EC 3.1.3.48]
- MAP3K14 (104028095): mitogen-activated protein kinase kinase kinase 14 [K04466; EC 2.7.11.25]
- CHUK (104039002): inhibitor of nuclear factor kappa-B kinase subunit alpha [K04467; EC 2.7.11.10]
- PLCG2 (104033730): 1-phosphatidylinositol 4,5-bisphosphate phosphodiesterase gamma-2 [K05859; EC 3.1.4.11]
- ITPR1 (104037068): inositol 1,4,5-trisphosphate receptor type 1 [K04958]
- ITPR2 (104029680): inositol 1,4,5-trisphosphate receptor type 2 [K04959]
- ITPR3 (104027348): inositol 1,4,5-trisphosphate receptor type 3 [K04960]
- 104026829: LOW QUALITY PROTEIN: calmodulin-like [K02183]
- CALM1 (104031604): LOW QUALITY PROTEIN: calmodulin-A-like [K02183]
- CALML4 (104031718): calmodulin-like protein 4 [K02183]
- CALM2 (104031734): calmodulin [K02183]
- 104031942: calmodulin, striated muscle [K02183]
- PPP3CC (104027772): serine/threonine-protein phosphatase 2B catalytic subunit gamma isoform [K04348; EC 3.1.3.16]
- PPP3CB (104033335): serine/threonine-protein phosphatase 2B catalytic subunit beta isoform isoform X1 [K04348; EC 3.1.3.16]
- PPP3CA (104038881): serine/threonine-protein phosphatase 2B catalytic subunit alpha isoform [K04348; EC 3.1.3.16]
- PPP3R1 (104025844): calcineurin subunit B type 1 [K06268]
- NFATC1 (104027441): uncharacterized protein LOC104027441 [K04446]
- NFATC1 (104038690): nuclear factor of activated T-cells, cytoplasmic 1 [K04446]
- NFATC2 (104032437): nuclear factor of activated T-cells, cytoplasmic 2 [K17332]
- IL10 (104030939): interleukin-10 [K05443]
- PTGS2 (104037256): prostaglandin G/H synthase 2 isoform X1 [K11987; EC 1.14.99.1]
- PRKCD (104037225): protein kinase C delta type [K06068; EC 2.7.11.13]
- MAPK1 (104038181): mitogen-activated protein kinase 1 [K04371; EC 2.7.11.24]
- NLRP6 (104036072): NACHT, LRR and PYD domains-containing protein 3-like [K12800]
- 104024129: caspase-1-like [K01370; EC 3.4.22.36]
- CARD9 (104029112): caspase recruitment domain-containing protein 9 [K12794]
- BCL10 (104026473): B-cell lymphoma/leukemia 10 [K07368]
- 104032421: mucosa-associated lymphoid tissue lymphoma translocation protein 1-like [K07369; EC 3.4.22.-]
- 104032112: caspase-8-like [K04398; EC 3.4.22.61]
- IKBKB (104024544): inhibitor of nuclear factor kappa-B kinase subunit beta [K07209; EC 2.7.11.10]
- NFKBIA (104025795): NF-kappa-B inhibitor alpha [K04734]
- NFKB1 (104032224): nuclear factor NF-kappa-B p105 subunit [K02580]
- MAPK11 (104025822): mitogen-activated protein kinase 11-like [K04441; EC 2.7.11.24]
- MAPK12 (104027053): mitogen-activated protein kinase 12 [K04441; EC 2.7.11.24]
- MAPK13 (104038309): mitogen-activated protein kinase 13 [K04441; EC 2.7.11.24]
- MAPK14 (104038310): mitogen-activated protein kinase 14 [K04441; EC 2.7.11.24]
- MAPK9 (104028500): mitogen-activated protein kinase 9 isoform X1 [K04440; EC 2.7.11.24]
- MAPK8 (104029380): mitogen-activated protein kinase 8 [K04440; EC 2.7.11.24]
- MAPK10 (104034219): mitogen-activated protein kinase 10-like [K04440; EC 2.7.11.24]
- 104034464: mitogen-activated protein kinase 10-like [K04440; EC 2.7.11.24]
- JUN (104026787): transcription factor AP-1 [K04448]
- CBLB (104033521): E3 ubiquitin-protein ligase CBL-B [K22517; EC 2.3.2.27]
- 104038680: hepatic lectin-like [K06563]
- ARHGEF12 (104037412): rho guanine nucleotide exchange factor 12 [K07532]
- RHOA (104026505): transforming protein RhoA [K04513]
- PAK1 (104035549): serine/threonine-protein kinase PAK 1 [K04409; EC 2.7.11.1]
- PLK3 (104038006): serine/threonine-protein kinase PLK3 [K08862; EC 2.7.11.21]
- SRC (104036654): LOW QUALITY PROTEIN: proto-oncogene tyrosine-protein kinase Src [K05704; EC 2.7.10.2]
- STAT1 (104024447): LOW QUALITY PROTEIN: signal transducer and activator of transcription 1-alpha/beta [K11220]
- IL17D (104026436): interleukin-17D [K05492]
- 104027591: ubiquitin carboxyl-terminal hydrolase CYLD-like [K08601; EC 3.4.19.12]
- CYLD (104031370): ubiquitin carboxyl-terminal hydrolase CYLD [K08601; EC 3.4.19.12]
- 104035013: C-C motif chemokine 5-like [K21083]
- MAPKAPK2 (104027126): LOW QUALITY PROTEIN: MAP kinase-activated protein kinase 2-like [K04443; EC 2.7.11.1]
- 104026713: C-type lectin domain family 4 member E-like [K10059]
- PIK3CB (104032071): phosphatidylinositol 4,5-bisphosphate 3-kinase catalytic subunit beta isoform [K00922; EC 2.7.1.153]
- PIK3CA (104032835): phosphatidylinositol 4,5-bisphosphate 3-kinase catalytic subunit alpha isoform [K00922; EC 2.7.1.153]
- PIK3CD (104033091): phosphatidylinositol 4,5-bisphosphate 3-kinase catalytic subunit delta isoform [K00922; EC 2.7.1.153]
- PIK3R3 (104027580): LOW QUALITY PROTEIN: phosphatidylinositol 3-kinase regulatory subunit gamma [K02649]
- PIK3R1 (104038243): phosphatidylinositol 3-kinase regulatory subunit alpha isoform X1 [K02649]
- AKT1 (104030418): RAC-alpha serine/threonine-protein kinase [K04456; EC 2.7.11.1]
- AKT3 (104032465): RAC-gamma serine/threonine-protein kinase isoform X1 [K04456; EC 2.7.11.1]
- MDM2 (104032001): E3 ubiquitin-protein ligase Mdm2 isoform X1 [K06643; EC 2.3.2.27]
- IRF1 (104026904): interferon regulatory factor 1 [K09444]

This pathway is C-type lectin receptor signaling pathway - Pelecanus crispus (Dalmatian pelican).
KEGG pathway pcri04625
Class: Organismal Systems > Immune system

C-type lectin receptors (CLRs) are a large superfamily of proteins characterized by the presence of one or more C-type lectin-like domains (CTLDs). CLRs function as pattern-recognition receptors (PRRs) for pathogen-derived ligands in dendric cells, macrophages, neutrophils, etc., such as Dectin-1 and Dectin-2 for recognition of fungi-derived B-glucan and high mannose-type carbohydrates. Upon ligand binding, CLRs stimulate intracellular signaling cascades that induce the production of inflammatory cytokines and chemokines, consequently triggering innate and adaptive immunity to pathogens.
